Chorismate biosynthesis in Micromonospora rifamycinica

Class: Metabolic intermediate biosynthesis. Proteins placed by automatic annotation (unreviewed entries).

Sub-pathway: chorismate from D-erythrose 4-phosphate and phosphoenolpyruvate
Step 1 of 7: 3-deoxy-7-phosphoheptulonate synthase (EC 2.5.1.54). Genes: GA0070623_4938 (A0A109INL1), GA0070623_0087 (A0A1C5GNL9), GA0070623_5402 (A0A1C5KEJ1)
  D-erythrose 4-phosphate + phosphoenolpyruvate + H2O = 7-phospho-2-dehydro-3-deoxy-D-arabino-heptonate + phosphate [RHEA:14717]
Step 2 of 7: 3-dehydroquinate synthase (EC 4.2.3.4). Genes: aroB (GA0070623_5826, A0A109IJK2)
  7-phospho-2-dehydro-3-deoxy-D-arabino-heptonate = 3-dehydroquinate + phosphate [RHEA:21968]
Step 3 of 7: 3-dehydroquinate dehydratase (EC 4.2.1.10). Genes: aroQ (GA0070623_0113, A0A1C5GRA8), aroQ (GA0070623_5827, A0A1C5KFD8)
  3-dehydroquinate = 3-dehydroshikimate + H2O [RHEA:21096]
Step 5 of 7: shikimate kinase (EC 2.7.1.71). Genes: aroK (GA0070623_5823, A0A109IJK4)
  shikimate + ATP = 3-phosphoshikimate + ADP + H(+) [RHEA:13121]
Step 6 of 7: 3-phosphoshikimate 1-carboxyvinyltransferase (EC 2.5.1.19). Genes: aroA (GA0070623_4735, A0A1C5KBC2)
  3-phosphoshikimate + phosphoenolpyruvate = 5-O-(1-carboxyvinyl)-3-phosphoshikimate + phosphate [RHEA:21256]
Step 7 of 7: chorismate synthase (EC 4.2.3.5). Genes: aroC (GA0070623_5822, A0A109IJK8)
  5-O-(1-carboxyvinyl)-3-phosphoshikimate = chorismate + phosphate [RHEA:21020]
